Response to Drought

Organism: Phyllostachys edulis
Source: Plant Reactome R-PED-9623744

Inferred computationally, by protein orthology, from the curated rice pathway; names of forms and residue numbers follow that pathway's proteins.

Part of: Responses to stimuli: abiotic stimuli and stresses
Child pathways:
- HSFA7/ HSFA6B-regulatory network-induced by drought and ABA.
- Abscisic acid (ABA) mediated signaling

Members (sub-pathways included) (10): PH01000241G0070, PH01000271G0300, PH01000370G0970, PH01000502G0520, PH01000515G0020, PH01000633G0720, PH01000642G0530, PH01000816G0100, PH01001210G0540, PH01001310G0310